Organism: Malus domestica
Source: PlantRegMap (part 3 of 3)
Method: promoter scan with the factor's binding motif, no further support

Genes with the motif in their promoter, continued:
MDP0000623588, MDP0000284531, MDP0000146671, MDP0000320196, MDP0000652348, MDP0000261793, MDP0000124781, MDP0000132671, MDP0000124935, MDP0000317063, MDP0000201796, MDP0000252421, MDP0000252519, MDP0000257668, MDP0000272409, MDP0000447157, MDP0000069846, MDP0000264529, MDP0000246795, MDP0000302082, MDP0000387139, MDP0000245809, MDP0000144203, MDP0000383043, MDP0000200985,
MDP0000710169, MDP0000211904, MDP0000768132, MDP0000133340, MDP0000241347, MDP0000128937, MDP0000316658, MDP0000495887, MDP0000213280, MDP0000521416, MDP0000191774, MDP0000306626, MDP0000274998, MDP0000359820, MDP0000268602, MDP0000262602, MDP0000610242, MDP0000292287, MDP0000194053, MDP0000754445, MDP0000281481, MDP0000735372, MDP0000299981, MDP0000780353, MDP0000673491,
MDP0000301950, MDP0000251268, MDP0000361657, MDP0000138607, MDP0000304632, MDP0000763987, MDP0000155715, MDP0000181867, MDP0000551760, MDP0000269687, MDP0000301533, MDP0000258661, MDP0000136698, MDP0000271935, MDP0000375384, MDP0000227455, MDP0000225820, MDP0000237812, MDP0000756650, MDP0000247548, MDP0000607325, MDP0000135974, MDP0000319669, MDP0000088540, MDP0000820494,
MDP0000307117, MDP0000136836, MDP0000492916, MDP0000198047, MDP0000299826, MDP0000862557, MDP0000914438, MDP0000247050, MDP0000827881, MDP0000530786, MDP0000193649, MDP0000160924, MDP0000128123, MDP0000177612, MDP0000224377, MDP0000132843, MDP0000392540, MDP0000821699, MDP0000567742, MDP0000133347, MDP0000176263, MDP0000237978, MDP0000500215, MDP0000685116, MDP0000163094,
MDP0000277967, MDP0000145422, MDP0000319659, MDP0000297818, MDP0000425942, MDP0000157423, MDP0000192432, MDP0000524677, MDP0000935671, MDP0000736236, MDP0000514445, MDP0000853274, MDP0000439248, MDP0000224176, MDP0000242113, MDP0000459378, MDP0000255932, MDP0000300987, MDP0000279125, MDP0000163852, MDP0000190067, MDP0000508809, MDP0000283457, MDP0000920404, MDP0000259798,
MDP0000875783, MDP0000288267, MDP0000707539, MDP0000947167, MDP0000262725, MDP0000293432, MDP0000232910, MDP0000896932, MDP0000802622, MDP0000320576, MDP0000290365, MDP0000600058, MDP0000209431, MDP0000255694, MDP0000341021, MDP0000665070, MDP0000131917, MDP0000274864, MDP0000777125, MDP0000183540, MDP0000171639, MDP0000282687, MDP0000010661, MDP0000929144, MDP0000237668,
MDP0000905316, MDP0000281302, MDP0000569169, MDP0000157606, MDP0000623220, MDP0000759447, MDP0000196313, MDP0000237553, MDP0000083035, MDP0000926266, MDP0000158215, MDP0000258980, MDP0000532631, MDP0000220511, MDP0000276703, MDP0000184300, MDP0000602139, MDP0000307703, MDP0000143280, MDP0000923780, MDP0000166913, MDP0000865739, MDP0000261758, MDP0000742328, MDP0000311253,
MDP0000201265, MDP0000652004, MDP0000281685, MDP0000233037, MDP0000258197, MDP0000252361, MDP0000179520, MDP0000278885, MDP0000320551, MDP0000302073, MDP0000175904, MDP0000285202, MDP0000762895, MDP0000818940, MDP0000169216, MDP0000321374, MDP0000350608, MDP0000291419, MDP0000192438, MDP0000881409, MDP0000165352, MDP0000309528, MDP0000320463, MDP0000807055, MDP0000201074,
MDP0000271924, MDP0000257313, MDP0000313925, MDP0000667654, MDP0000207423, MDP0000658649, MDP0000148258, MDP0000152120, MDP0000872932, MDP0000448625, MDP0000218940, MDP0000161239, MDP0000622247, MDP0000719652, MDP0000291509, MDP0000402585, MDP0000170317, MDP0000298133, MDP0000547806, MDP0000349684, MDP0000314274, MDP0000169235, MDP0000359033, MDP0000124626, MDP0000256392,
MDP0000282414, MDP0000388582, MDP0000128281, MDP0000710525, MDP0000166224, MDP0000155725, MDP0000321492, MDP0000700880, MDP0000251916, MDP0000315335, MDP0000252042, MDP0000149064, MDP0000298927, MDP0000537488, MDP0000258604, MDP0000126184, MDP0000320337, MDP0000276812, MDP0000171563, MDP0000258332, MDP0000183375, MDP0000899206, MDP0000304374, MDP0000445374, MDP0000220526,
MDP0000285569, MDP0000143342, MDP0000164086, MDP0000225534, MDP0000186016, MDP0000182020, MDP0000598705, MDP0000656903, MDP0000244857, MDP0000743523, MDP0000231538, MDP0000121461, MDP0000290380, MDP0000899916, MDP0000645050, MDP0000459561, MDP0000722904, MDP0000355035, MDP0000781200, MDP0000267428, MDP0000321072, MDP0000161275, MDP0000260367, MDP0000264329, MDP0000621193,
MDP0000319928, MDP0000237304, MDP0000717305, MDP0000681809, MDP0000799619, MDP0000187968, MDP0000447111, MDP0000821959, MDP0000840574, MDP0000121464, MDP0000204516, MDP0000189718, MDP0000242456, MDP0000700383, MDP0000213393, MDP0000206910, MDP0000199983, MDP0000196647, MDP0000486576, MDP0000212352, MDP0000132346, MDP0000419660, MDP0000268690, MDP0000297448, MDP0000213102,
MDP0000280299, MDP0000288619, MDP0000320033, MDP0000218504, MDP0000415257, MDP0000530198, MDP0000260375, MDP0000251070, MDP0000636927, MDP0000551496, MDP0000185713, MDP0000252884, MDP0000317779, MDP0000181123, MDP0000230980, MDP0000284368, MDP0000273905, MDP0000247371, MDP0000175399, MDP0000761538, MDP0000653472, MDP0000250081, MDP0000398639, MDP0000130684, MDP0000177787,
MDP0000160422, MDP0000493644, MDP0000534893, MDP0000256468, MDP0000263016, MDP0000155206, MDP0000150749, MDP0000156582, MDP0000948530, MDP0000138824, MDP0000282000, MDP0000197339, MDP0000266556, MDP0000775970, MDP0000293963, MDP0000303420, MDP0000565693, MDP0000346700, MDP0000354133, MDP0000357718, MDP0000279255, MDP0000261331, MDP0000849609, MDP0000210537, MDP0000285733,
MDP0000244872, MDP0000773166, MDP0000207160, MDP0000299484, MDP0000267643, MDP0000309673, MDP0000842264, MDP0000906146, MDP0000217355, MDP0000339468, MDP0000125975, MDP0000240599, MDP0000322146, MDP0000119814, MDP0000148675, MDP0000293754, MDP0000186548, MDP0000780773, MDP0000471188, MDP0000436064, MDP0000271579, MDP0000627620, MDP0000885154, MDP0000221920, MDP0000779795,
MDP0000924199, MDP0000208065, MDP0000258171, MDP0000391578, MDP0000132870, MDP0000186517, MDP0000262661, MDP0000211630, MDP0000374700, MDP0000166302, MDP0000643975, MDP0000192796, MDP0000483718, MDP0000288014, MDP0000291264, MDP0000194930, MDP0000190132, MDP0000284454, MDP0000314803, MDP0000607330, MDP0000149050, MDP0000235700, MDP0000931380, MDP0000125463, MDP0000168165,
MDP0000158669, MDP0000306673, MDP0000143048, MDP0000177998, MDP0000631128, MDP0000805832, MDP0000826966, MDP0000366188, MDP0000916573, MDP0000261954, MDP0000122563, MDP0000441758, MDP0000242848, MDP0000289236, MDP0000312054, MDP0000161691, MDP0000187830, MDP0000480994, MDP0000155199, MDP0000557431, MDP0000259231, MDP0000473912, MDP0000354792, MDP0000279956, MDP0000183506,
MDP0000195929, MDP0000201016, MDP0000177568, MDP0000250948, MDP0000295964, MDP0000829503, MDP0000770759, MDP0000825981, MDP0000262667, MDP0000263835, MDP0000238469, MDP0000299828, MDP0000188585, MDP0000277055, MDP0000433548, MDP0000162579, MDP0000291986, MDP0000191837, MDP0000150544, MDP0000290291, MDP0000119926, MDP0000790263, MDP0000167955, MDP0000294836, MDP0000290349,
MDP0000227157, MDP0000143092, MDP0000136030, MDP0000308025, MDP0000147719, MDP0000169428, MDP0000806558, MDP0000212901, MDP0000188581, MDP0000292529, MDP0000606008, MDP0000126801, MDP0000288637, MDP0000430897, MDP0000279300, MDP0000717000, MDP0000130368, MDP0000161703, MDP0000532078, MDP0000222736, MDP0000251855, MDP0000306021, MDP0000161417, MDP0000715817, MDP0000272253,
MDP0000248470, MDP0000207588, MDP0000568244, MDP0000192468, MDP0000262555, MDP0000292272, MDP0000240771, MDP0000231490, MDP0000573178, MDP0000247204, MDP0000137117, MDP0000255900, MDP0000940061, MDP0000236778, MDP0000549178, MDP0000206692, MDP0000310976, MDP0000203199, MDP0000285658, MDP0000162143, MDP0000469520, MDP0000758053, MDP0000184877, MDP0000216230, MDP0000302114,
MDP0000172840, MDP0000723275, MDP0000561662, MDP0000040251, MDP0000703897, MDP0000925168, MDP0000437676, MDP0000860799, MDP0000264827, MDP0000122465, MDP0000341930, MDP0000203930, MDP0000683747, MDP0000918514, MDP0000338690, MDP0000753833, MDP0000198209, MDP0000254255, MDP0000150051, MDP0000168652, MDP0000199738, MDP0000231418, MDP0000288876, MDP0000794044, MDP0000319522,
MDP0000707429, MDP0000514035, MDP0000182487, MDP0000256464, MDP0000192207, MDP0000155049, MDP0000302286, MDP0000127659, MDP0000259032, MDP0000885435, MDP0000361608, MDP0000177717, MDP0000260251, MDP0000134002, MDP0000186694, MDP0000148952, MDP0000300726, MDP0000220347, MDP0000240113, MDP0000308191, MDP0000210355, MDP0000160092, MDP0000153306, MDP0000293923, MDP0000850569,
MDP0000187921, MDP0000146017, MDP0000065975, MDP0000256824, MDP0000295088, MDP0000175245, MDP0000226223, MDP0000547256, MDP0000236720, MDP0000620822, MDP0000818946, MDP0000322985, MDP0000572721, MDP0000225163, MDP0000178506, MDP0000785523, MDP0000335831, MDP0000943578, MDP0000909087, MDP0000203250, MDP0000259940, MDP0000623089, MDP0000213697, MDP0000347722, MDP0000354471,
MDP0000767733, MDP0000194422, MDP0000194096, MDP0000170457, MDP0000189381, MDP0000697477, MDP0000219014, MDP0000361550, MDP0000201082, MDP0000889414, MDP0000152400, MDP0000216978, MDP0000249966, MDP0000220590, MDP0000240189, MDP0000261961, MDP0000203385, MDP0000167570, MDP0000171216, MDP0000300101, MDP0000293711, MDP0000304527, MDP0000818363, MDP0000293008, MDP0000176412,
MDP0000188613, MDP0000223153, MDP0000275949, MDP0000203723, MDP0000321156, MDP0000130208, MDP0000191926, MDP0000312896, MDP0000368098, MDP0000413387, MDP0000633462, MDP0000577111, MDP0000127025, MDP0000269578, MDP0000138874, MDP0000233893, MDP0000489995, MDP0000242685, MDP0000799160, MDP0000149623, MDP0000121883, MDP0000223038, MDP0000040248, MDP0000184407, MDP0000269694,
MDP0000202656, MDP0000651617, MDP0000875654, MDP0000286939, MDP0000749281, MDP0000286528, MDP0000276576, MDP0000164116, MDP0000213404, MDP0000723914, MDP0000294759, MDP0000239617, MDP0000337954, MDP0000163088, MDP0000192997, MDP0000230601, MDP0000191148, MDP0000188873, MDP0000255160, MDP0000150414, MDP0000192638, MDP0000184234, MDP0000277822, MDP0000786226, MDP0000290219,
MDP0000316675, MDP0000121575, MDP0000677411, MDP0000242825, MDP0000322496, MDP0000215444, MDP0000283032, MDP0000135235, MDP0000292250, MDP0000224741, MDP0000261073, MDP0000523010, MDP0000208471, MDP0000198378, MDP0000172418, MDP0000523959, MDP0000282752, MDP0000218942, MDP0000334945, MDP0000286971, MDP0000135865, MDP0000200820, MDP0000404198, MDP0000306640, MDP0000147688,
MDP0000253708, MDP0000163335, MDP0000210039, MDP0000800474, MDP0000653678, MDP0000292369, MDP0000730224, MDP0000210114, MDP0000701272, MDP0000308617, MDP0000559105, MDP0000317078, MDP0000811478, MDP0000132805, MDP0000243618, MDP0000296334, MDP0000343818, MDP0000221093, MDP0000389969, MDP0000686503, MDP0000275177, MDP0000246967, MDP0000138651, MDP0000219689, MDP0000126623,
MDP0000798169, MDP0000149354, MDP0000397164, MDP0000244081, MDP0000291802, MDP0000281977, MDP0000171744, MDP0000240778, MDP0000135355, MDP0000518347, MDP0000217406, MDP0000466668, MDP0000313875, MDP0000198602, MDP0000951638, MDP0000261002, MDP0000519234, MDP0000245208, MDP0000715361, MDP0000239956, MDP0000620276, MDP0000394917, MDP0000866651, MDP0000388529, MDP0000929882,
MDP0000462713, MDP0000272331, MDP0000161033, MDP0000387155, MDP0000264409, MDP0000913810, MDP0000822552, MDP0000138612, MDP0000214236, MDP0000293582, MDP0000298244, MDP0000512175, MDP0000120649, MDP0000785438, MDP0000859326, MDP0000561057, MDP0000134680, MDP0000254471, MDP0000813278, MDP0000200810, MDP0000850193, MDP0000145663, MDP0000892557, MDP0000675405, MDP0000152067,
MDP0000865084, MDP0000294615, MDP0000865896, MDP0000336777, MDP0000497313, MDP0000254524, MDP0000234244, MDP0000336864, MDP0000288413, MDP0000451038, MDP0000615281, MDP0000463846, MDP0000494502, MDP0000183112, MDP0000276777, MDP0000221154, MDP0000231393, MDP0000464941, MDP0000549344, MDP0000272106, MDP0000191663, MDP0000136708, MDP0000241271, MDP0000456821, MDP0000277077,
MDP0000221160, MDP0000912144, MDP0000205176, MDP0000298689, MDP0000281695, MDP0000249969, MDP0000729404, MDP0000292494, MDP0000537022, MDP0000697407, MDP0000135784, MDP0000193908, MDP0000248098, MDP0000400262, MDP0000135823, MDP0000184048, MDP0000383765, MDP0000557377, MDP0000311868, MDP0000147419, MDP0000602198, MDP0000158812, MDP0000299795, MDP0000181324, MDP0000231284,
MDP0000244087, MDP0000257021, MDP0000212716, MDP0000140621, MDP0000250667, MDP0000585053, MDP0000263098, MDP0000541405, MDP0000736994, MDP0000271126, MDP0000871273, MDP0000382050, MDP0000363200, MDP0000137170, MDP0000366834, MDP0000745322, MDP0000118825, MDP0000941885, MDP0000313506, MDP0000557785, MDP0000202739, MDP0000386738, MDP0000524262, MDP0000308219, MDP0000403091,
MDP0000580803, MDP0000690931, MDP0000345713, MDP0000928643, MDP0000148260, MDP0000431203, MDP0000786166, MDP0000152364, MDP0000343219, MDP0000161533, MDP0000323076, MDP0000131213, MDP0000162058, MDP0000319167, MDP0000256797, MDP0000161508, MDP0000839736, MDP0000250102, MDP0000400108, MDP0000856032, MDP0000201766, MDP0000259920, MDP0000241823, MDP0000181940, MDP0000314267,
MDP0000201420, MDP0000173095, MDP0000173686, MDP0000275926, MDP0000869129, MDP0000305772, MDP0000185796, MDP0000136785, MDP0000193201, MDP0000206141, MDP0000121754, MDP0000289026, MDP0000192364, MDP0000168101, MDP0000466386, MDP0000213481, MDP0000161450, MDP0000541805, MDP0000253406, MDP0000352025, MDP0000863404, MDP0000127231, MDP0000662097, MDP0000908053, MDP0000297120,
MDP0000346260, MDP0000148136, MDP0000255157, MDP0000616396, MDP0000177451, MDP0000193686, MDP0000278580, MDP0000224509, MDP0000694943, MDP0000130825, MDP0000146054, MDP0000310615, MDP0000137073, MDP0000254197, MDP0000895339, MDP0000127994, MDP0000732968, MDP0000075705, MDP0000270398, MDP0000200406, MDP0000313133, MDP0000605825, MDP0000841134, MDP0000651396, MDP0000187345,
MDP0000797759, MDP0000161160, MDP0000616695, MDP0000266314, MDP0000234164, MDP0000243502, MDP0000252536, MDP0000221561, MDP0000155321, MDP0000656663, MDP0000176530, MDP0000235384, MDP0000557282, MDP0000943804, MDP0000276120, MDP0000305441, MDP0000267886, MDP0000319434, MDP0000152807, MDP0000289042, MDP0000241913, MDP0000290951, MDP0000692464, MDP0000134521, MDP0000160704,
MDP0000438737, MDP0000121291, MDP0000169745, MDP0000370612, MDP0000161397, MDP0000155133, MDP0000688900, MDP0000150492, MDP0000310826, MDP0000180438, MDP0000295794, MDP0000695512, MDP0000323668, MDP0000362791, MDP0000320612, MDP0000228611, MDP0000129860, MDP0000204575, MDP0000281672, MDP0000316176, MDP0000553140, MDP0000274435, MDP0000252746, MDP0000208913, MDP0000898597,
MDP0000388882, MDP0000659939, MDP0000658696, MDP0000265760, MDP0000262685, MDP0000239728, MDP0000656929, MDP0000209633, MDP0000234830, MDP0000164738, MDP0000298110, MDP0000279752, MDP0000228282, MDP0000789056, MDP0000203391, MDP0000472974, MDP0000346373, MDP0000304528, MDP0000206889, MDP0000288906, MDP0000163248, MDP0000580186, MDP0000653525, MDP0000695501, MDP0000122478,
MDP0000490800, MDP0000129926, MDP0000804510, MDP0000274084, MDP0000389664, MDP0000293087, MDP0000350110, MDP0000921891, MDP0000854949, MDP0000716321, MDP0000195974, MDP0000302216, MDP0000175173, MDP0000712620, MDP0000361134, MDP0000136041, MDP0000303268, MDP0000348616, MDP0000301110, MDP0000315497, MDP0000209947, MDP0000220301, MDP0000024484, MDP0000309861, MDP0000291818,
MDP0000156057, MDP0000205080, MDP0000305353, MDP0000845702, MDP0000135047, MDP0000241792, MDP0000250954, MDP0000950137, MDP0000282183, MDP0000292319, MDP0000123802, MDP0000169750, MDP0000922654, MDP0000243102, MDP0000219841, MDP0000692555, MDP0000237536, MDP0000154864, MDP0000778016, MDP0000891542, MDP0000296681, MDP0000320477, MDP0000140220, MDP0000133105, MDP0000166937,
MDP0000680699, MDP0000734433, MDP0000231783, MDP0000250964, MDP0000291733, MDP0000915989, MDP0000329966, MDP0000904290, MDP0000782093, MDP0000332896, MDP0000412417, MDP0000311938, MDP0000149830, MDP0000163467, MDP0000154356, MDP0000241200, MDP0000174334, MDP0000300648, MDP0000368719, MDP0000175138, MDP0000288746, MDP0000286329, MDP0000194538, MDP0000732207, MDP0000320110,
MDP0000612267, MDP0000400817, MDP0000250138, MDP0000220589, MDP0000812182, MDP0000322515, MDP0000095375, MDP0000854581, MDP0000253952, MDP0000271968, MDP0000203241, MDP0000235400, MDP0000649912, MDP0000487296, MDP0000157081, MDP0000167840, MDP0000135662, MDP0000163448, MDP0000629768, MDP0000188216, MDP0000321938, MDP0000224812, MDP0000157946, MDP0000313984, MDP0000157824,
MDP0000192797, MDP0000302513, MDP0000231923, MDP0000225680, MDP0000461300, MDP0000142076, MDP0000286465, MDP0000163137, MDP0000909890, MDP0000266515, MDP0000155713, MDP0000497086, MDP0000321776, MDP0000163645, MDP0000633623, MDP0000487537, MDP0000308157, MDP0000802170, MDP0000342912, MDP0000140187, MDP0000878946, MDP0000304954, MDP0000205874, MDP0000245017, MDP0000519168,
MDP0000390368, MDP0000185288, MDP0000265521, MDP0000262473, MDP0000252209, MDP0000244598, MDP0000214235, MDP0000233502, MDP0000224417, MDP0000286209, MDP0000143554, MDP0000268731, MDP0000142206, MDP0000284211, MDP0000204437, MDP0000629767, MDP0000722052, MDP0000220519, MDP0000286488, MDP0000187655, MDP0000290671, MDP0000777702, MDP0000747140, MDP0000346532, MDP0000244527,
MDP0000208242, MDP0000178921, MDP0000313704, MDP0000231722, MDP0000658332, MDP0000162939, MDP0000201655, MDP0000191466, MDP0000290494, MDP0000248176, MDP0000735421, MDP0000181206, MDP0000768248, MDP0000687362, MDP0000226112, MDP0000167309, MDP0000169076, MDP0000280208, MDP0000501238, MDP0000376136, MDP0000928190, MDP0000181641, MDP0000374902, MDP0000223383, MDP0000232865,
MDP0000153587, MDP0000250688, MDP0000154686, MDP0000486046, MDP0000249507, MDP0000285125, MDP0000674245, MDP0000235930, MDP0000234983, MDP0000288378, MDP0000267682, MDP0000095486, MDP0000351765, MDP0000290496, MDP0000230258, MDP0000219162, MDP0000294492, MDP0000491872, MDP0000139962, MDP0000159240, MDP0000124599, MDP0000140430, MDP0000203157, MDP0000179421, MDP0000479140,
MDP0000755036, MDP0000268869, MDP0000267794, MDP0000305723, MDP0000896485, MDP0000158893, MDP0000172162, MDP0000174282, MDP0000592376, MDP0000512381, MDP0000673080, MDP0000248017, MDP0000161375, MDP0000347812, MDP0000148024, MDP0000188919, MDP0000122084, MDP0000948645, MDP0000225683, MDP0000172849, MDP0000193189, MDP0000212442, MDP0000396941, MDP0000306198, MDP0000120387,
MDP0000147635, MDP0000290236, MDP0000310289, MDP0000306773, MDP0000747225, MDP0000262042, MDP0000349420, MDP0000314158, MDP0000186231, MDP0000152703, MDP0000430242, MDP0000217510, MDP0000230169, MDP0000160876, MDP0000424118, MDP0000804479, MDP0000295258, MDP0000793014, MDP0000215259, MDP0000191360, MDP0000931034, MDP0000295749, MDP0000242314, MDP0000322334, MDP0000543445,
MDP0000284139, MDP0000224830, MDP0000158888, MDP0000235230, MDP0000168076, MDP0000462161, MDP0000867275, MDP0000323306, MDP0000132922, MDP0000270966, MDP0000251137, MDP0000789339, MDP0000716501, MDP0000152152, MDP0000874020, MDP0000183144, MDP0000260541, MDP0000832119, MDP0000272396, MDP0000145743, MDP0000582139, MDP0000529726, MDP0000311380, MDP0000840515, MDP0000634227,
MDP0000172607, MDP0000215498, MDP0000194989, MDP0000344615, MDP0000146662, MDP0000254058, MDP0000658055, MDP0000500732, MDP0000199145, MDP0000292425, MDP0000206186, MDP0000203894, MDP0000293857, MDP0000132990, MDP0000778835, MDP0000157771, MDP0000676168, MDP0000230640, MDP0000303387, MDP0000338739, MDP0000311435, MDP0000284049, MDP0000265604, MDP0000143962, MDP0000581014,
MDP0000225793, MDP0000193605, MDP0000768445, MDP0000160288, MDP0000198340, MDP0000261842, MDP0000519214, MDP0000157397, MDP0000154938, MDP0000152076, MDP0000255764, MDP0000069844, MDP0000317599, MDP0000261942, MDP0000139052, MDP0000252254, MDP0000129970, MDP0000124719, MDP0000299118, MDP0000253214, MDP0000264871, MDP0000163346, MDP0000311185, MDP0000120430, MDP0000315831,
MDP0000321774, MDP0000325082, MDP0000238940, MDP0000939182, MDP0000308938, MDP0000243505, MDP0000784942, MDP0000857732, MDP0000134637, MDP0000210785, MDP0000875636, MDP0000263035, MDP0000161758, MDP0000232713, MDP0000201745, MDP0000828610, MDP0000088788, MDP0000267827, MDP0000608278, MDP0000262301, MDP0000279572, MDP0000129965, MDP0000165865, MDP0000155018, MDP0000369360,
MDP0000145267, MDP0000230390, MDP0000152903, MDP0000243194, MDP0000284572, MDP0000245105, MDP0000253097, MDP0000265868, MDP0000288007, MDP0000244591, MDP0000176217, MDP0000604702, MDP0000706762, MDP0000124196, MDP0000520923, MDP0000239503, MDP0000548943, MDP0000487016, MDP0000296767, MDP0000261625, MDP0000597222, MDP0000947568, MDP0000250629, MDP0000277088, MDP0000824881,
MDP0000167354, MDP0000163138, MDP0000819132, MDP0000293456, MDP0000122824, MDP0000903338, MDP0000425190, MDP0000785513, MDP0000142188, MDP0000212424, MDP0000887001, MDP0000299465, MDP0000176042, MDP0000460433, MDP0000301451, MDP0000571945, MDP0000434333, MDP0000311911, MDP0000201744, MDP0000171509, MDP0000870970, MDP0000360720, MDP0000663071, MDP0000279340, MDP0000203838,
MDP0000242500, MDP0000314009, MDP0000199524, MDP0000418263, MDP0000568222, MDP0000142348, MDP0000813740, MDP0000174161, MDP0000126269, MDP0000654951, MDP0000255796, MDP0000258930, MDP0000918133, MDP0000185820, MDP0000299256, MDP0000305034, MDP0000201333, MDP0000270644, MDP0000145897, MDP0000662880, MDP0000201797, MDP0000248777, MDP0000293128, MDP0000131368, MDP0000161063,
MDP0000559973, MDP0000319636, MDP0000835271, MDP0000194507, MDP0000188353, MDP0000231147, MDP0000436834, MDP0000220633, MDP0000200231, MDP0000127510, MDP0000623346, MDP0000403867, MDP0000516991, MDP0000144448, MDP0000239523, MDP0000286271, MDP0000212954, MDP0000278575, MDP0000138293, MDP0000693759, MDP0000276483, MDP0000232101, MDP0000286554, MDP0000222238, MDP0000607414,
MDP0000167630, MDP0000204143, MDP0000320213, MDP0000481973, MDP0000578218, MDP0000235959, MDP0000045645, MDP0000276970, MDP0000131115, MDP0000933138, MDP0000293881, MDP0000791267, MDP0000301909, MDP0000268475, MDP0000403124, MDP0000243982, MDP0000569651, MDP0000143864, MDP0000230369, MDP0000198126, MDP0000398788, MDP0000263823, MDP0000170892, MDP0000286456, MDP0000258080,
MDP0000290889, MDP0000152434, MDP0000165946, MDP0000172461, MDP0000773033, MDP0000149176, MDP0000234006, MDP0000162509, MDP0000377846, MDP0000238689, MDP0000470292, MDP0000923521, MDP0000256027, MDP0000199411, MDP0000281828, MDP0000274560, MDP0000303249, MDP0000297900, MDP0000151626, MDP0000219910, MDP0000206276, MDP0000487152, MDP0000450042, MDP0000267123, MDP0000229485,
MDP0000472943, MDP0000909614, MDP0000214678, MDP0000313559, MDP0000251594, MDP0000591083, MDP0000165699, MDP0000683044, MDP0000294127, MDP0000221523, MDP0000199795, MDP0000134248, MDP0000294563, MDP0000143163, MDP0000257539, MDP0000280415, MDP0000511886, MDP0000128820, MDP0000937220, MDP0000138400, MDP0000408297, MDP0000478512, MDP0000173446, MDP0000258542, MDP0000270149,
MDP0000247840, MDP0000146979, MDP0000244133, MDP0000830701, MDP0000426372, MDP0000684831, MDP0000654274

Regulon: MDP0000125673 targets
